4-aminobutanoate degradation in Cairina moschata

Class: Amino-acid degradation. Proteins placed by automatic annotation (unreviewed entries).

Member: succinate-semialdehyde dehydrogenase (NAD(+)) (EC 1.2.1.24); succinate-semialdehyde dehydrogenase [NAD(P)(+)] (EC 1.2.1.16). Genes: ENSCMMG00000003236.1 (A0A8C3BE02)
  succinate semialdehyde + NAD(+) + H2O = succinate + NADH + 2 H(+) [RHEA:13217]
